# statin pharmacodynamics pathway

Organism: Heterocephalus glaber
Source: Rat Genome Database Pathway Ontology annotations
Evidence codes: ISO sequence orthology

The pathway of statins-target interaction and of the biochemical or physiological responses to drug. Statins are a class of drugs used to lower cholesterol. They act as inhibitors of HMG-CoA reductase, the enzyme that catalyzes an early rate-limiting step in cholesterol biosynthesis. Genetic variations can cause differences in the response of the organism to the drug.

Genes annotated directly (1):
- Hmgcr (3-hydroxy-3-methylglutaryl-CoA reductase): ISO from SMPDB; ISO PMID:18563955

Genes annotated directly: ISO from SMPDB (21):
- Hsd17b7 (hydroxysteroid 17-beta dehydrogenase 7)
- Mvk (mevalonate kinase)
- Dhcr24 (24-dehydrocholesterol reductase)
- Fdft1 (farnesyl-diphosphate farnesyltransferase 1)
- Cyp51a1 (cytochrome P450 family 51 subfamily A member 1)
- Lipa (lipase A, lysosomal acid type)
- Ggps1 (geranylgeranyl diphosphate synthase 1)
- Msmo1 (methylsterol monooxygenase 1)
- Tm7sf2 (transmembrane 7 superfamily member 2)
- Hmgcs1 (3-hydroxy-3-methylglutaryl-CoA synthase 1)
- Sc5d (sterol-C5-desaturase)
- Fdps (farnesyl diphosphate synthase)
- Soat1 (sterol O-acyltransferase 1)
- Pmvk (phosphomevalonate kinase)
- Acat2 (acetyl-CoA acetyltransferase 2)
- Lss (lanosterol synthase)
- Ebp (EBP cholestenol delta-isomerase)
- Sqle (squalene epoxidase)
- Idi1 (isopentenyl-diphosphate delta isomerase 1)
- Mvd (mevalonate diphosphate decarboxylase)
- Nsdhl (NAD(P) dependent 3-beta-hydroxysteroid dehydrogenase NSDHL)

Identifier: PW:0000728
Parent terms: is a statin drug pathway
